Organism: Populus alba x Populus glandulosa

Receptors in cell-cell communication lists:
- Pag.A01G002698.1.v3.1: listed by PlantPhoneDB; from orthologs
- Pag.A01G002698.2.v3.1: listed by PlantPhoneDB; from orthologs
- Pag.A15G000656.1.v3.1: listed by PlantPhoneDB; from orthologs
- Pag.B08G001672.3.v3.1: listed by PlantPhoneDB; from orthologs
- Pag.B12G001031.1.v3.1: listed by PlantPhoneDB; from orthologs
- Pag.B15G000673.1.v3.1: listed by PlantPhoneDB; from orthologs

Ligand: Pag.A18G000111.1.v3.1